Mycobacterium avium subsp. paratuberculosis MAPK_CN7/15

Carbohydrate-active enzymes of this genome, by CAZy family (locus or protein name [GenBank protein]).
Taxonomy ID: 1770
Lineage: cellular organisms; Bacteria; Bacillati; Actinomycetota; Actinomycetes; Mycobacteriales; Mycobacteriaceae; Mycobacterium; Mycobacterium avium complex (MAC); Mycobacterium avium
Glycoside Hydrolases (GH) in 38 proteins; GlycosylTransferases (GT) in 52 proteins; Carbohydrate Esterases (CE) in 19 proteins; Carbohydrate-Binding Modules (CBM) in 5 proteins

GH3 (2): EC391_15180 [AYQ78462.1]; EC391_15490 [AYQ78518.1]
GH5 (2): EC391_01320 [AYQ79830.1]; EC391_10165 [AYQ77595.1]
GH6 (1): EC391_10190 [AYQ77598.1]
GH13 (3): EC391_21880 [AYQ79626.1]; EC391_15975 (TreS) [AYQ78607.1]; EC391_04990 (TreY) [AYQ76694.1]
GH15 (2): EC391_00035 [AYQ75836.1]; EC391_04385 [AYQ76591.1]
GH16 (2): EC391_11870 [AYQ77887.1]; EC391_02945 [AYQ76332.1]
GH38 (1): EC391_13585 [AYQ78179.1]
GH57 (1): EC391_18480 [AYQ79049.1]
GH65 (1): EC391_16170 [AYQ78642.1]
GH76 (1): EC391_12185 [AYQ77937.1]
GH77 (1): EC391_03780 (MalQ) [AYQ76479.1]
GH92 (1): EC391_13340 [AYQ78140.1]
GH172 (1): EC391_09865 [AYQ77548.1]
GH176 (1): EC391_07270 [AYQ77081.1]
GH178 (1): EC391_02925 [AYQ76328.1]
GH183 (3): EC391_07220 [AYQ79922.1]; EC391_10035 [AYQ77573.1]; EC391_10170 [AYQ77596.1]
GHnc (10): EC391_14610 [AYQ78369.1]; EC391_06460 [AYQ79909.1]; EC391_22715 [AYQ79768.1]; EC391_21245 [AYQ79519.1]; EC391_18765 [AYQ79096.1]; EC391_03240 [AYQ76382.1]; EC391_08580 [AYQ77323.1]; EC391_07425 [AYQ77109.1]; EC391_22375 [AYQ79714.1]; EC391_02910 [AYQ76325.1]
GT1 (7): EC391_19620 [AYQ79240.1]; EC391_17910 [AYQ78951.1]; EC391_19515 [AYQ79223.1]; EC391_11640 [AYQ77844.1]; EC391_06625 (fragment) [AYQ76972.1]; EC391_06630 (fragment) [AYQ76973.1]; EC391_02875 [AYQ76318.1]
GT2 (10): EC391_17460 [AYQ78870.1]; EC391_17475 [AYQ78873.1]; EC391_13765 (MftF) [AYQ78213.1]; EC391_13105 [AYQ78101.1]; EC391_16765 (fragment) [AYQ80057.1]; EC391_02200 [AYQ76203.1]; EC391_05175 [AYQ76724.1]; EC391_10560 [AYQ77655.1]; EC391_09350 [AYQ77461.1]; EC391_10415 [AYQ77629.1]
GT4 (14): EC391_17480 [AYQ78874.1]; EC391_21180 (GlgA) [AYQ80129.1]; EC391_17565 [AYQ78891.1]; EC391_18475 [AYQ79048.1]; EC391_13200 [AYQ78118.1]; EC391_12800 (MshA) [AYQ78051.1]; EC391_20415 [AYQ79379.1]; EC391_15300 [AYQ78485.1]; EC391_01550 [AYQ76094.1]; EC391_06655 [AYQ76976.1]; EC391_00930 [AYQ75989.1]; EC391_02915 [AYQ76326.1]; EC391_07275 [AYQ77082.1]; EC391_06615 [AYQ76970.1]
GT9 (1): EC391_17435 [AYQ78866.1]
GT20 (1): EC391_08650 [AYQ77334.1]
GT28 (1): EC391_01695 (MurG) [AYQ76121.1]
GT35 (1): EC391_21885 [AYQ79627.1]
GT39 (1): EC391_06710 [AYQ76987.1]
GT51 (2): EC391_11310 [AYQ77784.1]; EC391_09570 [AYQ77496.1]
GT53 (3): EC391_10475 [AYQ77640.1]; EC391_10455 [AYQ77636.1]; EC391_10480 [AYQ77641.1]
GT81 (1): EC391_21155 [AYQ79504.1]
GT83 (2): EC391_11875 [AYQ77888.1]; EC391_04630 [AYQ76631.1]
GT85 (1): EC391_10450 [AYQ77635.1]
GT87 (2): EC391_20865 [AYQ79459.1]; EC391_01585 [AYQ76100.1]
GT89 (1): EC391_10545 [AYQ77652.1]
GT119 (2): EC391_01690 (FtsW) [AYQ76120.1]; EC391_11565 [AYQ77829.1]
GTnc (2): EC391_17485 [AYQ78875.1]; EC391_06620 [AYQ76971.1]
CE1 (4): EC391_10535 [AYQ79969.1]; EC391_15960 [AYQ78604.1]; EC391_10540 [AYQ77651.1]; EC391_03230 [AYQ76380.1]
CE4 (1): EC391_20495 [AYQ79394.1]
CE5 (10): EC391_22535 [AYQ79741.1]; EC391_16510 [AYQ80054.1]; EC391_14170 [AYQ78288.1]; EC391_16150 [AYQ78639.1]; EC391_14175 [AYQ78289.1]; EC391_03900 [AYQ76501.1]; EC391_01060 [AYQ76013.1]; EC391_02935 [AYQ76330.1]; EC391_09895 [AYQ77552.1]; EC391_02845 [AYQ76314.1]
CE9 (2): EC391_16395 [AYQ78683.1]; EC391_16390 (fragment) [AYQ78682.1]
CE14 (2): EC391_20920 [AYQ80121.1]; EC391_06240 (McA) [AYQ76908.1]
CBM2 (1): EC391_02700 [AYQ76287.1]
CBM48+GH13 (4): EC391_21875 (GlgB) [AYQ79625.1]; EC391_17390 (GlgX) [AYQ78857.1]; EC391_04995 (TreZ) [AYQ76695.1]; EC391_04985 (GlgX) [AYQ76693.1]